Urea degradation in Paenibacillus tyrphae

Class: Nitrogen metabolism. Proteins placed by automatic annotation (unreviewed entries).

Sub-pathway: CO(2) and NH(3) from urea (urease route)
Step 1 of 1: urease (EC 3.5.1.5). Genes: ureA (ET33_15200, A0A081NYG0), ureB (ET33_15205, A0A081NYG1), ureC (ET33_15210, A0A081NYG2)
  urea + 2 H2O + H(+) = hydrogencarbonate + 2 NH4(+) [RHEA:20557]
